L-threonine biosynthesis in Pseudomonas jinjuensis

Class: Amino-acid biosynthesis. Proteins placed by automatic annotation (unreviewed entries).

Sub-pathway: L-threonine from L-aspartate
Step 1 of 5: aspartate kinase (EC 2.7.2.4). Genes: SAMN05216193_102183 (A0A1H0ADI0)
  L-aspartate + ATP = 4-phospho-L-aspartate + ADP [RHEA:23776]
Step 2 of 5: aspartate-semialdehyde dehydrogenase (EC 1.2.1.11). Genes: asd (SAMN05216193_109173, A0A1H0I636)
  L-aspartate 4-semialdehyde + phosphate + NADP(+) = 4-phospho-L-aspartate + NADPH + H(+) [RHEA:24284]
Step 3 of 5: homoserine dehydrogenase (EC 1.1.1.3). Genes: SAMN05216193_1252 (A0A1H0QS21)
  L-homoserine + NAD(+) = L-aspartate 4-semialdehyde + NADH + H(+) [RHEA:15757]
Step 4 of 5: homoserine kinase (EC 2.7.1.39). Genes: thrB (SAMN05216193_103231, A0A1H0BX58)
  L-homoserine + ATP = O-phospho-L-homoserine + ADP + H(+) [RHEA:13985]
Step 5 of 5: threonine synthase (EC 4.2.3.1). Genes: SAMN05216193_1251 (A0A1H0QRZ8)
  O-phospho-L-homoserine + H2O = L-threonine + phosphate [RHEA:10840]
